Photosynthesis > photophosphorylation > photosystem II
Zea mays, MapMan bin assignment (PLAZA 5.0)

Identifier: 1.1.1
Parent bin: Photosynthesis > photophosphorylation
Child terms with annotated genes: Photosynthesis > photophosphorylation > photosystem II > LHC-II complex (13); Photosynthesis > photophosphorylation > photosystem II > PS-II complex (24); Photosynthesis > photophosphorylation > photosystem II > assembly (53); Photosynthesis > photophosphorylation > photosystem II > repair and reassembly cycle (13); Photosynthesis > photophosphorylation > photosystem II > photosynthetic acclimation (39)

Photosynthesis > photophosphorylation > photosystem II > LHC-II complex (13):
- LOC100216729 (Chlorophyll a-b binding protein CP29.1 chloroplastic)
- LOC100273752 (uncharacterized LOC100273752)
- LOC100274085 (uncharacterized LOC100274085)
- LOC100274453 (light harvesting chlorophyll a/b binding protein1)
- LOC100281879 (chlorophyll a-b binding protein)
- LOC100284154 (chlorophyll a-b binding protein of LHCII type III)
- LOC103643653 (chlorophyll a-b binding protein, chloroplastic)
- LOC103651578 (chlorophyll a-b binding protein of LHCII type 1)
- LOC542320 (chlorophyll a/b-binding apoprotein CP26 precursor)
- LOC542321 (light harvesting chlorophyll a/b binding protein 6)
- LOC542478 (photosystem II subunit29)
- LOC542530 (light harvesting chlorophyll a/b binding protein 3)
- LOC542716 (light harvesting chlorophyll a/b binding protein 5)

Photosynthesis > photophosphorylation > photosystem II > PS-II complex (24):
LOC100191684, LOC100272890, LOC100276652, LOC100280994, LOC100281349, LOC100281646, LOC100281930, LOC100283816, LOC100283835, LOC103634849, LOC103647735, LOC107648855, LOC542279, psbA, psbD_1, Zm00001eb255930, Zm00001eb299760, Zm00001eb435330, Zm00001eb435610, Zm00001eb435800, Zm00001eb436880, Zm00001eb437300, Zm00001eb437760, Zm00001eb438270

Photosynthesis > photophosphorylation > photosystem II > assembly (53):
LOC100191375, LOC100192036, LOC100192628, LOC100193146, LOC100193314, LOC100193951, LOC100217070, LOC100272895, LOC100273575, LOC100275611, LOC100275894, LOC100276366, LOC100278883, LOC100281235, LOC100282043, LOC100282478, LOC100284385, LOC100284595, LOC100284876, LOC100285301, LOC100285356, LOC100285398, LOC100285503, LOC100285714, LOC100382672,
LOC100501691, LOC103629543, LOC103635949, LOC103640889, LOC103644215, LOC103645695, LOC103646448, LOC103652255, LOC103654948, LOC109943812, LOC118473617, LOC123689091, LOC541822, LOC542254, LOC732790, Zm00001eb061690, Zm00001eb061700, Zm00001eb061720, Zm00001eb090340, Zm00001eb100830, Zm00001eb141750, Zm00001eb141760, Zm00001eb141790, Zm00001eb141830, Zm00001eb185800,
Zm00001eb321700, Zm00001eb372120, Zm00001eb395950

Photosynthesis > photophosphorylation > photosystem II > repair and reassembly cycle (13):
- LOC100147734 (uncharacterized LOC100147734)
- LOC100147735 (filamentation temperature-sensitive H 2B)
- LOC100191560 (ftsH6-Zea mays FtsH protease)
- LOC100273241 (uncharacterized LOC100273241)
- LOC100275488 (uncharacterized LOC100275488)
- LOC100278360 (uncharacterized LOC100278360)
- LOC100281199 (chloroplast oxygen-evolving complex/thylakoid lumenal 25.6kDa protein)
- LOC100285487 (peptidyl-prolyl cis-trans isomerase)
- LOC100285817 (early light-induced protein)
- LOC103631990 (protein containing PDZ domain a K-box domain and a TPR region)
- LOC541918 (early light-inducible protein ELIP)
- Zm00001eb272100
- Zm00001eb301270

Photosynthesis > photophosphorylation > photosystem II > photosynthetic acclimation (39):
- LOC100191267 (uncharacterized LOC100191267)
- LOC100191656 (uncharacterized LOC100191656)
- LOC100194006 (Acetyltransferase NSI)
- LOC100216851 (uncharacterized LOC100216851)
- LOC100273400 (uncharacterized LOC100273400)
- LOC100273445 (Threonine endopeptidase)
- LOC100274109 (uncharacterized LOC100274109)
- LOC100275682 (uncharacterized LOC100275682)
- LOC100276013 (uncharacterized LOC100276013)
- LOC100276623 (uncharacterized LOC100276623)
- LOC100278372 (uncharacterized LOC100278372)
- LOC100278609 (uncharacterized LOC100278609)
- LOC100280294 (uncharacterized LOC100280294)
- LOC100281366 (violaxanthin de-epoxidase)
- LOC100281683 (uncharacterized LOC100281683)
- LOC100282081 (uncharacterized LOC100282081)
- LOC100282910 (Threonine endopeptidase)
- LOC100283155 (chloroplastic lipocalin)
- LOC100283751 (uncharacterized LOC100283751)
- LOC100283753 (uncharacterized LOC100283753)
- LOC100284177 (uncharacterized LOC100284177)
- LOC100285076 (zeaxanthin epoxidase)
- LOC100286116 (Protein CURVATURE THYLAKOID 1D chloroplastic)
- LOC100286365 (threonine endopeptidase)
- LOC100381586 (NAD(P)-binding Rossmann-fold superfamily protein)
- LOC100383955 (Protein phosphatase 2C 57)
- LOC100501584 (uncharacterized LOC100501584)
- LOC103627771 (protein CURVATURE THYLAKOID 1D, chloroplastic)
- LOC103630668 (uncharacterized LOC103630668)
- LOC103636627 (protein CURVATURE THYLAKOID 1C, chloroplastic)
- LOC103639289 (uncharacterized LOC103639289)
- LOC103641704 (zeaxanthin epoxidase, chloroplastic)
- LOC103642107 (stress enhanced protein 2, chloroplastic)
- LOC103643842 (uncharacterized LOC103643842)
- LOC103651883 (uncharacterized LOC103651883)
- LOC109943421 (sanguinarine reductase)
- LOC118471883 (protein SUPPRESSOR OF QUENCHING 1, chloroplastic-like)
- LOC542126 (photosystem II subunit PsbS1)
- Zm00001eb046530
